Purine catabolism in Veillonella denticariosi JCM 15641
Subsystem of AGORA2 Veillonella denticariosi JCM 15641, a genome-scale metabolic model of Veillonella denticariosi JCM 15641, version 2.01. It holds 4 reactions and 7 genes.

1. 5aizc decarboxylase, EC 4.1.1.21
   5-amino-1-(5-phospho-D-ribosyl)imidazole-4-carboxylate + H+ → 5-amino-1-(5-phospho-D-ribosyl)imidazole + CO2  (cytosol)
   Genes: (unknown gene and VEHSUH05_RS01690) or VEHSUH05_RS01690
   MetaNetX MNXR81638

2. Guanine Deaminase, EC 3.5.4.3
   Guanine + H2O + H+ → Ammonium + Xanthine  (cytosol)
   Genes: VEHSUH05_RS05280
   Rhea 14668; KEGG R01676; MetaNetX MNXR100464

3. xanthine phosphoribosyltransferase, EC 2.4.2.22, 2.4.2.8
   5-Phospho-alpha-D-ribose 1-diphosphate + Xanthine → Diphosphate + Xanthosine 5-phosphate  (cytosol)
   Genes: VEHSUH05_RS05225 or VEHSUH05_RS01675
   KEGG R02142; MetaNetX MNXR105243

4. Xanthine:NAD+ Oxidoreductase, EC 1.17.1.4
   H2O + NAD+ + Xanthine → H+ + NADH + Urate  (cytosol)
   Genes: (VEHSUH05_RS08720 or VEHSUH05_RS01320) and VEHSUH05_RS01315 and VEHSUH05_RS08720
   MetaNetX MNXR5348

Genes: VEHSUH05_RS01690, VEHSUH05_RS05280, VEHSUH05_RS05225, VEHSUH05_RS01675, VEHSUH05_RS08720, VEHSUH05_RS01320, VEHSUH05_RS01315